Pyridoxine 5'-phosphate biosynthesis in Xiphorhynchus elegans

Class: Cofactor biosynthesis. Proteins placed by automatic annotation (unreviewed entries).

Sub-pathway: pyridoxine 5'-phosphate from D-erythrose 4-phosphate
Step 3 of 5: phosphoserine transaminase (EC 2.6.1.52). Genes: Psat1 (XIPELE_R13405, A0A7L3PKN9)
  O-phospho-L-serine + 2-oxoglutarate = 3-phosphooxypyruvate + L-glutamate [RHEA:14329]
